Organism: Daucus carota
Source: MapMan bin assignment (PLAZA 5.0)

Geranyl synthase complex (5):
DCAR_017220, DCAR_027312, DCAR_003739, DCAR_012751, DCAR_022830

Farnesyl synthase (1):
DCAR_017068

Synthase (7):
DCAR_003739, DCAR_012751, DCAR_016697, DCAR_017220, DCAR_022830, DCAR_027312, DCAR_028137

MapMan bin: Secondary metabolism > terpenoids > isoprenyl diphosphate biosynthesis
Identifier: 9.1.3
Parent bin: Secondary metabolism > terpenoids
Child terms with annotated genes: Secondary metabolism > terpenoids > isoprenyl diphosphate biosynthesis > geranyl diphosphate synthase complex (5); Secondary metabolism > terpenoids > isoprenyl diphosphate biosynthesis > farnesyl diphosphate synthase (1); Secondary metabolism > terpenoids > isoprenyl diphosphate biosynthesis > isoprenyl diphosphate synthase (IDS) (7)
